# Glyma.13G193700 targets

Organism: Glycine max
Source: PlantRegMap
Method: promoter scan with the factor's binding motif, no further support

Genes with the motif in their promoter (345):
Glyma.01G009700, Glyma.01G039300, Glyma.01G041800, Glyma.01G042100, Glyma.01G045500, Glyma.01G062700, Glyma.01G110700, Glyma.01G122100, Glyma.01G123700, Glyma.01G141100, Glyma.01G172800, Glyma.01G195800, Glyma.01G217100, Glyma.01G219100, Glyma.01G238100, Glyma.02G022200, Glyma.02G047400, Glyma.02G060100, Glyma.02G064300, Glyma.02G085800, Glyma.02G085900, Glyma.02G098300, Glyma.02G110600, Glyma.02G139200, Glyma.02G143300,
Glyma.02G148800, Glyma.02G154500, Glyma.02G155600, Glyma.02G180500, Glyma.02G220900, Glyma.02G235700, Glyma.02G239100, Glyma.02G247600, Glyma.02G274500, Glyma.02G278100, Glyma.02G290100, Glyma.02G303800, Glyma.03G003100, Glyma.03G028100, Glyma.03G034600, Glyma.03G044400, Glyma.03G058100, Glyma.03G072500, Glyma.03G086500, Glyma.03G097600, Glyma.03G181600, Glyma.03G187700, Glyma.03G241100, Glyma.03G250500, Glyma.03G253700,
Glyma.04G010900, Glyma.04G028200, Glyma.04G060300, Glyma.04G069200, Glyma.04G070500, Glyma.04G075800, Glyma.04G082700, Glyma.04G087800, Glyma.04G092400, Glyma.04G115000, Glyma.04G134800, Glyma.04G174600, Glyma.04G191900, Glyma.04G212800, Glyma.04G218000, Glyma.04G218100, Glyma.04G251400, Glyma.05G000200, Glyma.05G003400, Glyma.05G016300, Glyma.05G017800, Glyma.05G026900, Glyma.05G068200, Glyma.05G072400, Glyma.05G104800,
Glyma.05G105800, Glyma.05G121900, Glyma.05G129900, Glyma.05G131100, Glyma.05G133900, Glyma.05G162700, Glyma.05G172600, Glyma.05G172800, Glyma.05G179600, Glyma.05G182500, Glyma.05G188500, Glyma.05G194400, Glyma.05G200700, Glyma.05G245500, Glyma.05G247600, Glyma.06G060800, Glyma.06G077900, Glyma.06G078800, Glyma.06G092100, Glyma.06G147100, Glyma.06G157000, Glyma.06G173800, Glyma.06G180500, Glyma.06G190100, Glyma.06G191100,
Glyma.06G200300, Glyma.06G200500, Glyma.06G214000, Glyma.06G217400, Glyma.06G220000, Glyma.06G228100, Glyma.06G238900, Glyma.06G258700, Glyma.06G289900, Glyma.06G291900, Glyma.06G293700, Glyma.06G293900, Glyma.06G297800, Glyma.07G005300, Glyma.07G005400, Glyma.07G006000, Glyma.07G030700, Glyma.07G031800, Glyma.07G045700, Glyma.07G104100, Glyma.07G106100, Glyma.07G115200, Glyma.07G132200, Glyma.07G210200, Glyma.07G264500,
Glyma.08G035200, Glyma.08G037700, Glyma.08G039600, Glyma.08G040900, Glyma.08G072600, Glyma.08G101600, Glyma.08G101700, Glyma.08G115700, Glyma.08G166500, Glyma.08G178000, Glyma.08G214900, Glyma.08G216700, Glyma.08G251600, Glyma.08G265800, Glyma.08G295100, Glyma.08G299900, Glyma.08G322100, Glyma.08G324500, Glyma.08G366900, Glyma.09G013700, Glyma.09G028100, Glyma.09G042700, Glyma.09G094000, Glyma.09G105900, Glyma.09G107300,
Glyma.09G120200, Glyma.09G130500, Glyma.09G136200, Glyma.09G140200, Glyma.09G140700, Glyma.09G148700, Glyma.09G152800, Glyma.09G183100, Glyma.09G198900, Glyma.09G216000, Glyma.09G239500, Glyma.09G246000, Glyma.09G263700, Glyma.10G014500, Glyma.10G030700, Glyma.10G076300, Glyma.10G123600, Glyma.10G131300, Glyma.10G147600, Glyma.10G156500, Glyma.10G180200, Glyma.10G229300, Glyma.10G253700, Glyma.10G264700, Glyma.10G269900,
Glyma.10G294000, Glyma.11G002500, Glyma.11G045900, Glyma.11G077100, Glyma.11G078900, Glyma.11G130200, Glyma.11G132800, Glyma.11G140500, Glyma.11G191000, Glyma.11G227500, Glyma.12G005300, Glyma.12G020200, Glyma.12G036100, Glyma.12G061800, Glyma.12G064000, Glyma.12G100000, Glyma.12G102700, Glyma.12G117100, Glyma.12G127500, Glyma.12G129100, Glyma.12G192000, Glyma.12G200800, Glyma.12G202100, Glyma.12G210300, Glyma.12G220800,
Glyma.12G236300, Glyma.13G007900, Glyma.13G025400, Glyma.13G046300, Glyma.13G051300, Glyma.13G054200, Glyma.13G107500, Glyma.13G124700, Glyma.13G133100, Glyma.13G136500, Glyma.13G188100, Glyma.13G221700, Glyma.13G234200, Glyma.13G248800, Glyma.13G257600, Glyma.13G283900, Glyma.13G286700, Glyma.13G287400, Glyma.13G291000, Glyma.13G315300, Glyma.13G333200, Glyma.13G339800, Glyma.13G359400, Glyma.13G363100, Glyma.13G367900,
Glyma.13G372800, Glyma.14G009400, Glyma.14G010000, Glyma.14G024700, Glyma.14G033000, Glyma.14G048900, Glyma.14G103600, Glyma.14G107200, Glyma.14G108300, Glyma.14G114700, Glyma.14G128100, Glyma.14G136600, Glyma.14G167400, Glyma.14G171300, Glyma.14G172300, Glyma.14G194300, Glyma.14G217900, Glyma.14G224200, Glyma.15G007000, Glyma.15G021900, Glyma.15G025600, Glyma.15G026900, Glyma.15G031000, Glyma.15G041100, Glyma.15G044000,
Glyma.15G090300, Glyma.15G095200, Glyma.15G101400, Glyma.15G117700, Glyma.15G129100, Glyma.15G157900, Glyma.15G158000, Glyma.15G219800, Glyma.15G238200, Glyma.15G246600, Glyma.15G247100, Glyma.15G250100, Glyma.15G251200, Glyma.15G270000, Glyma.16G006900, Glyma.16G025200, Glyma.16G039600, Glyma.16G054200, Glyma.16G061100, Glyma.16G067000, Glyma.16G074700, Glyma.16G089700, Glyma.16G089900, Glyma.16G095500, Glyma.16G096100,
Glyma.16G107000, Glyma.16G115500, Glyma.16G132700, Glyma.16G142100, Glyma.16G148400, Glyma.16G168200, Glyma.16G177600, Glyma.16G178000, Glyma.17G003100, Glyma.17G007200, Glyma.17G015400, Glyma.17G018200, Glyma.17G143100, Glyma.17G154200, Glyma.17G177600, Glyma.17G187900, Glyma.17G192200, Glyma.17G207500, Glyma.17G207700, Glyma.17G212900, Glyma.17G236800, Glyma.17G256900, Glyma.17G258400, Glyma.18G019900, Glyma.18G024700,
Glyma.18G057700, Glyma.18G082700, Glyma.18G090300, Glyma.18G094100, Glyma.18G098200, Glyma.18G128000, Glyma.18G147200, Glyma.18G149500, Glyma.18G159100, Glyma.18G171400, Glyma.18G180000, Glyma.18G180800, Glyma.18G181100, Glyma.18G201500, Glyma.18G213200, Glyma.18G264200, Glyma.18G273300, Glyma.18G287100, Glyma.18G291500, Glyma.19G008000, Glyma.19G025400, Glyma.19G037200, Glyma.19G042600, Glyma.19G046300, Glyma.19G060300,
Glyma.19G075100, Glyma.19G111700, Glyma.19G121700, Glyma.19G170400, Glyma.19G187000, Glyma.19G187600, Glyma.19G188700, Glyma.19G225600, Glyma.19G248100, Glyma.20G006600, Glyma.20G064800, Glyma.20G069900, Glyma.20G071700, Glyma.20G073100, Glyma.20G103300, Glyma.20G121200, Glyma.20G155600, Glyma.20G206100, Glyma.20G210300, Glyma.U027000
